MapMan bin: Cell cycle organisation > mitosis and meiosis > metaphase to anaphase transition > Anaphase-Promoting Complex/Cyclosome (APC/C)-dependent ubiquitination > APC/C E3 ubiquitin protein ligase complex > catalytic core subcomplex > component APC10
Species: Punica granatum
Database: MapMan bin assignment (PLAZA 5.0)
Identifier: 13.3.3.1.1.3.2
Parent bin: Cell cycle organisation > mitosis and meiosis > metaphase to anaphase transition > Anaphase-Promoting Complex/Cyclosome (APC/C)-dependent ubiquitination > APC/C E3 ubiquitin protein ligase complex > catalytic core subcomplex

Genes assigned to this bin (2):
- PGR031G1764
- PGR083G1765
